Pathway: Endocrine and other factor-regulated calcium reabsorption - Chlorocebus sabaeus (green monkey)
KEGG pathway csab04961
Organism: Chlorocebus sabaeus (green monkey) (Eukaryotes > Animals > Mammals > Primates)
Projected from a reference pathway through KEGG orthologs, so not all of it need apply to this organism.
Class: Organismal Systems > Excretory system

## Interactions and regulation (reference wiring, genes placed by orthology)
- PTH activates PTH1R.
- PTH1R activates GNAS/103243499 [GNAS].
- GNAS/103243499 [GNAS] activates ADCY6/ADCY9.
- ADCY6/ADCY9 activates 3',5'-Cyclic AMP.
- 3',5'-Cyclic AMP activates PRKACG/PRKACB/PRKACA.
- PRKACG/PRKACB/PRKACA activates TRPV5 by phosphorylation.
- Calcitriol binds VDR.
- VDR induces expression of TRPV5, CALB1 and SLC8A1/SLC8A3/SLC8A2.
- Estradiol-17beta binds ESR1.
- ESR1 induces expression of TRPV5, CALB1, ATP2B2 group (ATP2B2, ATP2B4, ATP2B3, ATP2B1) and SLC8A1/SLC8A3/SLC8A2.
- RAB11A binds TRPV5.
- TRPV5 binds RAB11A.
- KL activates ATP1A4 group (ATP1A4, ATP1A2, ATP1A1, ATP1A3, ATP1B1, ATP1B3, ATP1B2, ATP1B4, FXYD2).
- ATP1A4 group indirectly activates SLC8A1/SLC8A3/SLC8A2.
- KLK1/KLK2 activates BDKRB2.
- BDKRB2 activates GNAQ.
- GNAQ activates PLCB3 group (PLCB3, PLCB2, PLCB4, PLCB1).
- PLCB3 group activates Diacylglycerol.
- Diacylglycerol activates PRKCA/PRKCB/PRKCG.
- PRKCA/PRKCB/PRKCG activates TRPV5 by phosphorylation.
- KL activates TRPV5.
- Calcium cation binds CALB1.
- Calcium cation dissociates from CALB1.

## Genes
- KLK1 (103235100): kallikrein 1 [K01325; EC 3.4.21.35]
- KLK2 (103235106): kallikrein related peptidase 2 [K01325; EC 3.4.21.35]
- DNM3 (103230583): dynamin 3 [K01528; EC 3.6.5.5]
- DNM1 (103239806): dynamin 1 [K01528; EC 3.6.5.5]
- FXYD2 (103248564): FXYD domain containing ion transport regulator 2 [K01538]
- ATP1A4 (103223730): ATPase Na+/K+ transporting subunit alpha 4 [K01539; EC 7.2.2.13]
- ATP1A2 (103223733): ATPase Na+/K+ transporting subunit alpha 2 [K01539; EC 7.2.2.13]
- ATP1A1 (103224143): ATPase Na+/K+ transporting subunit alpha 1 [K01539; EC 7.2.2.13]
- ATP1A3 (103234751): ATPase Na+/K+ transporting subunit alpha 3 [K01539; EC 7.2.2.13]
- ATP1B1 (103230624): ATPase Na+/K+ transporting subunit beta 1 [K01540]
- ATP1B3 (103241560): ATPase Na+/K+ transporting subunit beta 3 [K01540]
- ATP1B2 (103242319): ATPase Na+/K+ transporting subunit beta 2 [K01540]
- ATP1B4 (103247357): ATPase Na+/K+ transporting family member beta 4 [K01540]
- PRKCA (103243171): protein kinase [K02677; EC 2.7.11.13]
- BDKRB2 (103229642): bradykinin receptor B2 [K03916]
- PRKACG (103219549): protein kinase cAMP-activated catalytic subunit gamma [K04345; EC 2.7.11.11]
- PRKACB (103224540): protein kinase cAMP-activated catalytic subunit beta [K04345; EC 2.7.11.11]
- PRKACA (103234377): cAMP-dependent protein kinase catalytic subunit alpha-like [K04345; EC 2.7.11.11]
- PTH1R (103227554): parathyroid hormone 1 receptor [K04585]
- 103243499: neuroendocrine secretory protein 55 [K04632]
- GNAS (103243509): GNAS complex locus [K04632]
- GNAQ (103219624): G protein subunit alpha q [K04634]
- CLTA (103219194): clathrin light chain A [K04644]
- CLTB (103245028): clathrin light chain B [K04645]
- CLTCL1 (103223009): clathrin heavy chain like 1 [K04646]
- CLTC (103242823): clathrin heavy chain [K04646]
- TRPV5 (103227117): transient receptor potential cation channel subfamily V member 5 [K04974]
- PTH (103239856): parathyroid hormone [K05261]
- SLC8A1 (103220428): solute carrier family 8 member A1 [K05849]
- SLC8A3 (103229257): solute carrier family 8 member A3 [K05849]
- SLC8A2 (103234942): solute carrier family 8 member A2 [K05849]
- ATP2B2 (103228005): ATPase plasma membrane Ca2+ transporting 2 [K05850; EC 7.2.2.10]
- ATP2B4 (103230273): ATPase plasma membrane Ca2+ transporting 4 [K05850; EC 7.2.2.10]
- ATP2B3 (103232787): ATPase plasma membrane Ca2+ transporting 3 [K05850; EC 7.2.2.10]
- ATP2B1 (103238835): ATPase plasma membrane Ca2+ transporting 1 [K05850; EC 7.2.2.10]
- PLCB3 (103233299): phospholipase [K05858; EC 3.1.4.11]
- PLCB2 (103245842): phospholipase [K05858; EC 3.1.4.11]
- PLCB4 (103246591): phospholipase [K05858; EC 3.1.4.11]
- PLCB1 (103246657): phospholipase [K05858; EC 3.1.4.11]
- RAB11A (103245458): RAB11A, member RAS oncogene family [K07904]
- ADCY6 (103238242): adenylate cyclase 6 [K08046; EC 4.6.1.1]
- ADCY9 (103227576): adenylate cyclase 9 [K08049; EC 4.6.1.1]
- VDR (103238213): vitamin D (1,25- dihydroxyvitamin D3) receptor [K08539]
- ESR1 (103240732): estrogen receptor 1 [K08550]
- AP2A2 (103235185): adaptor related protein complex 2 alpha 2 subunit [K11824]
- AP2A1 (103235543): adaptor related protein complex 2 alpha 1 subunit [K11824]
- AP2B1 (103242741): adaptor related protein complex 2 beta 1 subunit [K11825]
- AP2M1 (103221144): adaptor related protein complex 2 mu 1 subunit [K11826]
- 103234926: AP-2 complex subunit sigma-like [K11827]
- AP2S1 (103235522): adaptor related protein complex 2 sigma 1 subunit [K11827]
- KL (103214258): klotho [K14756; EC 3.2.1.31]
- CALB1 (103237101): calbindin 1 [K14757]
- PRKCB (103229829): protein kinase [K19662; EC 2.7.11.13]
- PRKCG (103235232): protein kinase [K19663; EC 2.7.11.13]
- DNM2 (103233911): dynamin 2 [K23484; EC 3.6.5.5]
